Organism: Fusarium pseudograminearum CS3096. Proteins placed by automatic annotation (unreviewed entries).

Member: tetrahydrofolate synthase (EC 6.3.2.17). Genes: FPSE_00657 (K3VTL5)
  (6S)-5,6,7,8-tetrahydrofolyl-(gamma-L-Glu)(n) + L-glutamate + ATP = (6S)-5,6,7,8-tetrahydrofolyl-(gamma-L-Glu)(n+1) + ADP + phosphate + H(+) [RHEA:10580]
Other members. Genes: FPSE_08102 (K3UIF8), FPSE_01190 (K3V0C4), FPSE_00658 (K3VW65)

Pathway: tetrahydrofolylpolyglutamate biosynthesis (cofactor biosynthesis) in Fusarium pseudograminearum CS3096.
